A KEGG organism pathway
Organism: Dermatophagoides farinae (American house dust mite) (Eukaryotes > Animals > other Arthropods > Chelicerates)
Derived from the reference map by orthology, which does not show that the pathway is active here.
Only part of this genome's gene assignments is listed here.

## Reaction sequence 1
1) Acetyl-[acyl-carrier protein] + Malonyl-[acyl-carrier protein] => Acetoacetyl-[acp]. Acetyl-[acyl-carrier protein] + Malonyl-[acyl-carrier protein] <=> Acetoacetyl-[acp] + CO2 + Acyl-carrier protein (R04355, EC 2.3.1.179, 2.3.1.85). Catalysed by fatty acid synthase, animal type: 124494631, 124494962, FASN1 (124496635), 124497991, 124499044; 3-oxoacyl-[acyl-carrier-protein] synthase II: 124496953.
2) Acetoacetyl-[acp] <=> (3R)-3-Hydroxybutanoyl-[acyl-carrier protein]. (3R)-3-Hydroxybutanoyl-[acyl-carrier protein] + NADP+ <=> Acetoacetyl-[acp] + NADPH + H+ (R04533, EC 2.3.1.85, 1.1.1.-). Catalysed by fatty acid synthase, animal type: 124494631, 124494962, FASN1, 124497991, 124499044; carbonyl reductase 4 / 3-oxoacyl-[acyl-carrier protein] reductase beta subunit: 124499535.
3) (3R)-3-Hydroxybutanoyl-[acyl-carrier protein] <=> But-2-enoyl-[acyl-carrier protein]. (3R)-3-Hydroxybutanoyl-[acyl-carrier protein] <=> But-2-enoyl-[acyl-carrier protein] + H2O (R04428, EC 2.3.1.85). Catalysed by fatty acid synthase, animal type: 124494631, 124494962, FASN1, 124497991, 124499044.
4) But-2-enoyl-[acyl-carrier protein] <=> Butyryl-[acp]. Butyryl-[acp] + NADP+ <=> But-2-enoyl-[acyl-carrier protein] + NADPH + H+ (R04430, EC 2.3.1.85, 1.3.1.-). Catalysed by fatty acid synthase, animal type: 124494631, 124494962, FASN1, 124497991, 124499044; mitochondrial enoyl-[acyl-carrier protein] reductase / trans-2-enoyl-CoA reductase: 124490441.
5) Butyryl-[acp] + Malonyl-[acyl-carrier protein] => 3-Oxohexanoyl-[acp]. Butyryl-[acp] + Malonyl-[acyl-carrier protein] <=> 3-Oxohexanoyl-[acp] + CO2 + Acyl-carrier protein (R04952, EC 2.3.1.179, 2.3.1.85). Catalysed by fatty acid synthase, animal type: 124494631, 124494962, FASN1, 124497991, 124499044; 3-oxoacyl-[acyl-carrier-protein] synthase II: 124496953.
6) 3-Oxohexanoyl-[acp] <=> (3R)-3-Hydroxyhexanoyl-[acyl-carrier protein]. (3R)-3-Hydroxyhexanoyl-[acyl-carrier protein] + NADP+ <=> 3-Oxohexanoyl-[acp] + NADPH + H+ (R04953, EC 2.3.1.85, 1.1.1.-). Catalysed by fatty acid synthase, animal type: 124494631, 124494962, FASN1, 124497991, 124499044; carbonyl reductase 4 / 3-oxoacyl-[acyl-carrier protein] reductase beta subunit: 124499535.
7) (3R)-3-Hydroxyhexanoyl-[acyl-carrier protein] <=> trans-Hex-2-enoyl-[acp]. (3R)-3-Hydroxyhexanoyl-[acyl-carrier protein] <=> trans-Hex-2-enoyl-[acp] + H2O (R04954, EC 2.3.1.85). Catalysed by fatty acid synthase, animal type: 124494631, 124494962, FASN1, 124497991, 124499044.
8) trans-Hex-2-enoyl-[acp] <=> Hexanoyl-[acp]. Hexanoyl-[acp] + NADP+ <=> trans-Hex-2-enoyl-[acp] + NADPH + H+ (R04956, EC 2.3.1.85, 1.3.1.-). Catalysed by fatty acid synthase, animal type: 124494631, 124494962, FASN1, 124497991, 124499044; mitochondrial enoyl-[acyl-carrier protein] reductase / trans-2-enoyl-CoA reductase: 124490441.
9) Hexanoyl-[acp] + Malonyl-[acyl-carrier protein] => 3-Oxooctanoyl-[acp]. Hexanoyl-[acp] + Malonyl-[acyl-carrier protein] <=> 3-Oxooctanoyl-[acp] + CO2 + Acyl-carrier protein (R04957, EC 2.3.1.179, 2.3.1.85). Catalysed by fatty acid synthase, animal type: 124494631, 124494962, FASN1, 124497991, 124499044; 3-oxoacyl-[acyl-carrier-protein] synthase II: 124496953.
10) 3-Oxooctanoyl-[acp] <=> (3R)-3-Hydroxyoctanoyl-[acyl-carrier protein]. (3R)-3-Hydroxyoctanoyl-[acyl-carrier protein] + NADP+ <=> 3-Oxooctanoyl-[acp] + NADPH + H+ (R04536, EC 2.3.1.85, 1.1.1.-). Catalysed by fatty acid synthase, animal type: 124494631, 124494962, FASN1, 124497991, 124499044; carbonyl reductase 4 / 3-oxoacyl-[acyl-carrier protein] reductase beta subunit: 124499535.
11) (3R)-3-Hydroxyoctanoyl-[acyl-carrier protein] <=> trans-Oct-2-enoyl-[acp]. (3R)-3-Hydroxyoctanoyl-[acyl-carrier protein] <=> trans-Oct-2-enoyl-[acp] + H2O (R04537, EC 2.3.1.85). Catalysed by fatty acid synthase, animal type: 124494631, 124494962, FASN1, 124497991, 124499044.
12) trans-Oct-2-enoyl-[acp] <=> Octanoyl-[acp]. Octanoyl-[acp] + NADP+ <=> trans-Oct-2-enoyl-[acp] + NADPH + H+ (R04959, EC 2.3.1.85, 1.3.1.-). Catalysed by fatty acid synthase, animal type: 124494631, 124494962, FASN1, 124497991, 124499044; mitochondrial enoyl-[acyl-carrier protein] reductase / trans-2-enoyl-CoA reductase: 124490441.
13) Octanoyl-[acp] + Malonyl-[acyl-carrier protein] => 3-Oxodecanoyl-[acp]. Octanoyl-[acp] + Malonyl-[acyl-carrier protein] <=> 3-Oxodecanoyl-[acp] + CO2 + Acyl-carrier protein (R04960, EC 2.3.1.179, 2.3.1.85). Catalysed by fatty acid synthase, animal type: 124494631, 124494962, FASN1, 124497991, 124499044; 3-oxoacyl-[acyl-carrier-protein] synthase II: 124496953.
14) 3-Oxodecanoyl-[acp] <=> (3R)-3-Hydroxydecanoyl-[acyl-carrier protein]. (3R)-3-Hydroxydecanoyl-[acyl-carrier protein] + NADP+ <=> 3-Oxodecanoyl-[acp] + NADPH (R04534, EC 2.3.1.85, 1.1.1.-). Catalysed by fatty acid synthase, animal type: 124494631, 124494962, FASN1, 124497991, 124499044; carbonyl reductase 4 / 3-oxoacyl-[acyl-carrier protein] reductase beta subunit: 124499535.
15) (3R)-3-Hydroxydecanoyl-[acyl-carrier protein] <=> trans-Dec-2-enoyl-[acp]. (3R)-3-Hydroxydecanoyl-[acyl-carrier protein] <=> trans-Dec-2-enoyl-[acp] + H2O (R04535, EC 2.3.1.85). Catalysed by fatty acid synthase, animal type: 124494631, 124494962, FASN1, 124497991, 124499044.
16) trans-Dec-2-enoyl-[acp] <=> Decanoyl-[acp]. Decanoyl-[acp] + NADP+ <=> trans-Dec-2-enoyl-[acp] + NADPH + H+ (R04962, EC 2.3.1.85, 1.3.1.-). Catalysed by fatty acid synthase, animal type: 124494631, 124494962, FASN1, 124497991, 124499044; mitochondrial enoyl-[acyl-carrier protein] reductase / trans-2-enoyl-CoA reductase: 124490441.
17) Decanoyl-[acp] + Malonyl-[acyl-carrier protein] => 3-Oxododecanoyl-[acp]. Decanoyl-[acp] + Malonyl-[acyl-carrier protein] <=> 3-Oxododecanoyl-[acp] + CO2 + Acyl-carrier protein (R04963, EC 2.3.1.179, 2.3.1.85). Catalysed by fatty acid synthase, animal type: 124494631, 124494962, FASN1, 124497991, 124499044; 3-oxoacyl-[acyl-carrier-protein] synthase II: 124496953.
18) 3-Oxododecanoyl-[acp] <=> (3R)-3-Hydroxydodecanoyl-[acyl-carrier protein]. (3R)-3-Hydroxydodecanoyl-[acyl-carrier protein] + NADP+ <=> 3-Oxododecanoyl-[acp] + NADPH + H+ (R04964, EC 2.3.1.85, 1.1.1.-). Catalysed by fatty acid synthase, animal type: 124494631, 124494962, FASN1, 124497991, 124499044; carbonyl reductase 4 / 3-oxoacyl-[acyl-carrier protein] reductase beta subunit: 124499535.
19) (3R)-3-Hydroxydodecanoyl-[acyl-carrier protein] <=> trans-Dodec-2-enoyl-[acp]. (3R)-3-Hydroxydodecanoyl-[acyl-carrier protein] <=> trans-Dodec-2-enoyl-[acp] + H2O (R04965, EC 2.3.1.85). Catalysed by fatty acid synthase, animal type: 124494631, 124494962, FASN1, 124497991, 124499044.
20) trans-Dodec-2-enoyl-[acp] <=> Dodecanoyl-[acyl-carrier protein]. Dodecanoyl-[acyl-carrier protein] + NADP+ <=> trans-Dodec-2-enoyl-[acp] + NADPH + H+ (R04725, EC 2.3.1.85, 1.3.1.-). Catalysed by fatty acid synthase, animal type: 124494631, 124494962, FASN1, 124497991, 124499044; mitochondrial enoyl-[acyl-carrier protein] reductase / trans-2-enoyl-CoA reductase: 124490441.
21) Dodecanoyl-[acyl-carrier protein] + Malonyl-[acyl-carrier protein] => 3-Oxotetradecanoyl-[acp]. Dodecanoyl-[acyl-carrier protein] + Malonyl-[acyl-carrier protein] <=> 3-Oxotetradecanoyl-[acp] + CO2 + Acyl-carrier protein (R04726, EC 2.3.1.179, 2.3.1.85). Catalysed by fatty acid synthase, animal type: 124494631, 124494962, FASN1, 124497991, 124499044; 3-oxoacyl-[acyl-carrier-protein] synthase II: 124496953.
22) 3-Oxotetradecanoyl-[acp] <=> (3R)-3-Hydroxytetradecanoyl-[acyl-carrier protein]. (3R)-3-Hydroxytetradecanoyl-[acyl-carrier protein] + NADP+ <=> 3-Oxotetradecanoyl-[acp] + NADPH + H+ (R04566, EC 2.3.1.85, 1.1.1.-). Catalysed by fatty acid synthase, animal type: 124494631, 124494962, FASN1, 124497991, 124499044; carbonyl reductase 4 / 3-oxoacyl-[acyl-carrier protein] reductase beta subunit: 124499535.
23) (3R)-3-Hydroxytetradecanoyl-[acyl-carrier protein] <=> trans-Tetradec-2-enoyl-[acp]. (3R)-3-Hydroxytetradecanoyl-[acyl-carrier protein] <=> trans-Tetradec-2-enoyl-[acp] + H2O (R04568, EC 2.3.1.85). Catalysed by fatty acid synthase, animal type: 124494631, 124494962, FASN1, 124497991, 124499044.
24) trans-Tetradec-2-enoyl-[acp] <=> Tetradecanoyl-[acp]. Tetradecanoyl-[acp] + NADP+ <=> trans-Tetradec-2-enoyl-[acp] + NADPH + H+ (R04967, EC 2.3.1.85, 1.3.1.-). Catalysed by fatty acid synthase, animal type: 124494631, 124494962, FASN1, 124497991, 124499044; mitochondrial enoyl-[acyl-carrier protein] reductase / trans-2-enoyl-CoA reductase: 124490441.
25) Tetradecanoyl-[acp] + Malonyl-[acyl-carrier protein] => 3-Oxohexadecanoyl-[acp]. Tetradecanoyl-[acp] + Malonyl-[acyl-carrier protein] <=> 3-Oxohexadecanoyl-[acp] + CO2 + Acyl-carrier protein (R04968, EC 2.3.1.179, 2.3.1.85). Catalysed by fatty acid synthase, animal type: 124494631, 124494962, FASN1, 124497991, 124499044; 3-oxoacyl-[acyl-carrier-protein] synthase II: 124496953.
26) 3-Oxohexadecanoyl-[acp] <=> (3R)-3-Hydroxypalmitoyl-[acyl-carrier protein]. (3R)-3-Hydroxypalmitoyl-[acyl-carrier protein] + NADP+ <=> 3-Oxohexadecanoyl-[acp] + NADPH + H+ (R04543, EC 2.3.1.85, 1.1.1.-). Catalysed by fatty acid synthase, animal type: 124494631, 124494962, FASN1, 124497991, 124499044; carbonyl reductase 4 / 3-oxoacyl-[acyl-carrier protein] reductase beta subunit: 124499535.
27) (3R)-3-Hydroxypalmitoyl-[acyl-carrier protein] <=> trans-Hexadec-2-enoyl-[acp]. (3R)-3-Hydroxypalmitoyl-[acyl-carrier protein] <=> trans-Hexadec-2-enoyl-[acp] + H2O (R04544, EC 2.3.1.85). Catalysed by fatty acid synthase, animal type: 124494631, 124494962, FASN1, 124497991, 124499044.
28) trans-Hexadec-2-enoyl-[acp] <=> Hexadecanoyl-[acp]. Hexadecanoyl-[acp] + NADP+ <=> trans-Hexadec-2-enoyl-[acp] + NADPH + H+ (R04970, EC 2.3.1.85, 1.3.1.-). Catalysed by fatty acid synthase, animal type: 124494631, 124494962, FASN1, 124497991, 124499044; mitochondrial enoyl-[acyl-carrier protein] reductase / trans-2-enoyl-CoA reductase: 124490441.

## Reaction sequence 2
1) Acetyl-CoA <=> Malonyl-CoA. ATP + Acetyl-CoA + HCO3- <=> ADP + Orthophosphate + Malonyl-CoA (R00742, EC 6.4.1.2). Catalysed by acetyl-CoA carboxylase / biotin carboxylase 1: ACC (124491995).
2) Malonyl-CoA => Malonyl-[acyl-carrier protein]. Malonyl-CoA + Acyl-carrier protein <=> CoA + Malonyl-[acyl-carrier protein] (R01626, EC 2.3.1.39, 2.3.1.85). Catalysed by [acyl-carrier-protein] S-malonyltransferase: beg (124495405); fatty acid synthase, animal type: 124494631, 124494962, FASN1, 124497991, 124499044.
3) From the substrate of step 1: Acetyl-CoA => Acetyl-[acyl-carrier protein]. Acetyl-CoA + Acyl-carrier protein <=> CoA + Acetyl-[acyl-carrier protein] (R01624, EC 2.3.1.85). Catalysed by fatty acid synthase, animal type: 124494631, 124494962, FASN1, 124497991, 124499044.
4) Acetyl-[acyl-carrier protein] + Malonyl-[acyl-carrier protein] => Acetoacetyl-[acp]. Reaction R04355 (124494631, 124494962, FASN1, 124497991, 124499044, 124496953), as in step 1 of reaction sequence 1.

## Further reactions
Hexadecanoic acid => Palmitoyl-CoA. ATP + Hexadecanoic acid + CoA <=> AMP + Palmitoyl-CoA + Diphosphate (R01280, EC 6.2.1.3). Catalysed by long-chain-fatty-acid---CoA ligase: 124490456, 124490690, 124490822, 124490849, 124491298, 124492932, 124493867, 124494748, 124495084, 124495921, 124495975, 124497420, 124498305, 124498306, 124498308, 124498593, 124499107, 124499586.
Acyl-[acyl-carrier protein] + Malonyl-[acyl-carrier protein] => 3-Oxoacyl-[acyl-carrier protein]. Acyl-[acyl-carrier protein] + Malonyl-[acyl-carrier protein] <=> 3-Oxoacyl-[acyl-carrier protein] + CO2 + Acyl-carrier protein (R02768, EC 2.3.1.179). Catalysed by 3-oxoacyl-[acyl-carrier-protein] synthase II: 124496953.
3-Oxoacyl-[acyl-carrier protein] <=> (3R)-3-Hydroxyacyl-[acyl-carrier protein]. (3R)-3-Hydroxyacyl-[acyl-carrier protein] + NADP+ <=> 3-Oxoacyl-[acyl-carrier protein] + NADPH + H+ (R02767, EC 1.1.1.-). Catalysed by carbonyl reductase 4 / 3-oxoacyl-[acyl-carrier protein] reductase beta subunit: 124499535.
trans-2,3-Dehydroacyl-[acyl-carrier protein] <=> Acyl-[acyl-carrier protein]. Acyl-[acyl-carrier protein] + NADP+ <=> trans-2,3-Dehydroacyl-[acyl-carrier protein] + NADPH + H+ (R01404, EC 1.3.1.-). Catalysed by fatty acid synthase, animal type: 124494631, 124494962, FASN1, 124497991, 124499044; mitochondrial enoyl-[acyl-carrier protein] reductase / trans-2-enoyl-CoA reductase: 124490441.
Hexadecanoyl-[acp] + Malonyl-[acyl-carrier protein] => 3-Oxostearoyl-[acp]. Hexadecanoyl-[acp] + Malonyl-[acyl-carrier protein] <=> 3-Oxostearoyl-[acp] + Acyl-carrier protein + CO2 (R07762, EC 2.3.1.179). Catalysed by 3-oxoacyl-[acyl-carrier-protein] synthase II: 124496953.
Tetradecanoyl-[acp] => Tetradecanoic acid. Tetradecanoyl-[acp] + H2O <=> Acyl-carrier protein + Tetradecanoic acid (R08159, EC 3.1.2.14). Catalysed by fatty acid synthase, animal type: 124494631, 124494962, FASN1, 124497991, 124499044.
Hexadecanoyl-[acp] => Hexadecanoic acid. Hexadecanoyl-[acp] + H2O <=> Acyl-carrier protein + Hexadecanoic acid (R01706, EC 2.3.1.85). Catalysed by fatty acid synthase, animal type: 124494631, 124494962, FASN1, 124497991, 124499044.
Malonyl-CoA + Acetyl-CoA => Long-chain fatty acid. Acetyl-CoA + n Malonyl-CoA + 2n NADPH + 2n H+ <=> Long-chain fatty acid + n CO2 + 2n NADP+ + (n+1) CoA + n H2O (R05188, EC 2.3.1.85). Catalysed by fatty acid synthase, animal type: 124494631, 124494962, FASN1, 124497991, 124499044.
Long-chain fatty acid => Long-chain acyl-CoA. ATP + Long-chain fatty acid + CoA <=> AMP + Diphosphate + Long-chain acyl-CoA (R00390, EC 6.2.1.3). Catalysed by long-chain-fatty-acid---CoA ligase: 124490456, 124490690, 124490822, 124490849, 124491298, 124492932, 124493867, 124494748, 124495084, 124495921, 124495975, 124497420, 124498305, 124498306, 124498308, 124498593, 124499107, 124499586.

## Other genes on the map
124499311: (3R)-3-hydroxyacyl-CoA dehydrogenase-like [K13370; EC 1.1.1.62, 1.1.1.239]

The pathway described above: Fatty acid biosynthesis - Dermatophagoides farinae (American house dust mite)
KEGG pathway dfr00061
Class: Metabolism > Lipid metabolism

## Modules complete in this genome
beta-Oxidation, acyl-CoA synthesis (M00086)
Fatty acid biosynthesis, initiation (M00082)
Fatty acid biosynthesis, elongation (M00083)
